Organism: Paenibacillus tianmuensis. Proteins placed by automatic annotation (unreviewed entries).

Sub-pathway: prephenate from chorismate
Step 1 of 1: chorismate mutase (EC 5.4.99.5). Genes: SAMN04487970_1001181 (A0A1G4P6Y1)
  chorismate = prephenate [RHEA:13897]

Pathway: prephenate biosynthesis (metabolic intermediate biosynthesis) in Paenibacillus tianmuensis.
